One subsystem of EMBL GEMs Sphingomonas dokdonensis DSM 21029, a genome-scale metabolic model of Sphingomonas dokdonensis DSM 21029: 34 reactions and 19 genes.
The model file names no subsystems; reactions are grouped by the subsystem or pathway that their identifiers have in BiGG, VMH, KEGG or MetaCyc, so a group may be only a fragment of its pathway.

1. Acetaldehyde reversible transport
   Acetaldehyde [extracellular space] <-> Acetaldehyde [cytosol]
   Genes: none (spontaneous)

2. L arganine reversible transport via proton symport
   L-Arginine [extracellular space] + H+ [extracellular space] -> L-Arginine [cytosol] + H+ [cytosol]
   Genes: WP_088366085.1

3. ARGtiDF
   L-Arginine [extracellular space] <-> L-Arginine [cytosol]
   Genes: WP_088366085.1

4. Aspartate transport via proton symport (2 H)
   L-Aspartate [extracellular space] + 2 H+ [extracellular space] -> L-Aspartate [cytosol] + 2 H+ [cytosol]
   Genes: WP_088366986.1

5. Benzoate transport (diffusion)
   Benzoate [extracellular space] <-> Benzoate [cytosol]
   Genes: none (spontaneous)

6. Choline transport via proton symport
   Choline [extracellular space] + H+ [extracellular space] <-> Choline [cytosol] + H+ [cytosol]
   Genes: WP_088366023.1

7. CO2 transporter via diffusion
   CO2 [extracellular space] <-> CO2 [cytosol]
   Genes: none (spontaneous)

8. Deoxyadenosine transport in via proton symport
   Deoxyadenosine [extracellular space] + H+ [extracellular space] -> Deoxyadenosine [cytosol] + H+ [cytosol]
   Genes: WP_088368012.1

9. Deoxycytidine transport in via proton symport
   Deoxycytidine [extracellular space] + H+ [extracellular space] -> Deoxycytidine [cytosol] + H+ [cytosol]
   Genes: WP_088368012.1

10. Deoxyuridine transport in via proton symport
   Deoxyuridine [extracellular space] + H+ [extracellular space] -> Deoxyuridine [cytosol] + H+ [cytosol]
   Genes: WP_088368012.1

11. Ethanolamine transport via diffusion  extracellular
   Ethanolamine [extracellular space] <-> Ethanolamine [cytosol]

12. L-fucose transport via proton symport
   L-Fucose [extracellular space] + H+ [extracellular space] <-> L-Fucose [cytosol] + H+ [cytosol]
   Genes: WP_088366642.1

13. Fumarate transport via proton symport (2 H)
   Fumarate [extracellular space] + 2 H+ [extracellular space] -> Fumarate [cytosol] + 2 H+ [cytosol]
   Genes: WP_088366986.1

14. D-glucose transport in via proton symport
   D-Glucose [extracellular space] + H+ [extracellular space] -> D-Glucose [cytosol] + H+ [cytosol]
   Genes: WP_088366830.1

15. Glycolate transport via proton symport, reversible
   Glycolate [extracellular space] + H+ [extracellular space] <-> Glycolate [cytosol] + H+ [cytosol]

16. Guanine reversible transport via proton symport
   Guanine [extracellular space] + H+ [extracellular space] -> Guanine [cytosol] + H+ [cytosol]

17. H2O transport via diffusion
   H2O [extracellular space] <-> H2O [cytosol]
   Genes: none (spontaneous)

18. H2St
   Hydrogen sulfide [extracellular space] <-> Hydrogen sulfide [cytosol]
   Genes: none (spontaneous)

19. Potassium reversible transport  via proton symport
   H+ [extracellular space] + Potassium [extracellular space] -> H+ [cytosol] + Potassium [cytosol]
   Genes: WP_088368239.1 or (WP_088368239.1 and WP_088368240.1)

20. Lactose transport via proton symport
   H+ [extracellular space] + Lactose [extracellular space] <-> H+ [cytosol] + Lactose [cytosol]

21. L lactate reversible transport via proton symport
   H+ [extracellular space] + L-Lactate [extracellular space] <-> H+ [cytosol] + L-Lactate [cytosol]

22. LYStiDF
   L-Lysine [extracellular space] <-> L-Lysine [cytosol]
   Genes: WP_088366085.1

23. Malate transport via proton symport (2 H)
   2 H+ [extracellular space] + L-Malate [extracellular space] -> 2 H+ [cytosol] + L-Malate [cytosol]
   Genes: WP_088366986.1

24. D mannose transport in via proton symport
   H+ [extracellular space] + D-Mannose [extracellular space] -> H+ [cytosol] + D-Mannose [cytosol]

25. Sodium proton antiporter  HNA is 11
   Sodium [cytosol] + H+ [extracellular space] -> H+ [cytosol] + Sodium [extracellular space]
   Genes: WP_088365782.1 or WP_088365783.1 or WP_088365785.1 or WP_088365786.1 or WP_088367511.1 or WP_088367934.1

26. Ammonia reversible transport
   Ammonium [extracellular space] <-> Ammonium [cytosol]
   Genes: WP_088368151.1 (can also be spontaneous)

27. O2 transport  diffusion
   O2 [extracellular space] <-> O2 [cytosol]
   Genes: none (spontaneous)

28. Ornithine transport via diffusion
   Ornithine [extracellular space] <-> Ornithine [cytosol]
   Genes: WP_088366085.1

29. L proline reversible transport via proton symport
   H+ [extracellular space] + L-Proline [extracellular space] <-> H+ [cytosol] + L-Proline [cytosol]
   Genes: WP_088365846.1 or WP_088366015.1

30. SO4t4 2
   2 Sodium [extracellular space] + Sulfate [extracellular space] -> 2 Sodium [cytosol] + Sulfate [cytosol]
   Genes: WP_088366985.1

31. Spermidine transport out via proton antiport
   Spermidine [cytosol] + H+ [extracellular space] -> H+ [cytosol] + Spermidine [extracellular space]
   Genes: WP_088367058.1

32. Succinate transport via proton symport (2 H)
   2 H+ [extracellular space] + Succinate [extracellular space] -> 2 H+ [cytosol] + Succinate [cytosol]
   Genes: WP_088366986.1

33. Uridine transport in via proton symport
   H+ [extracellular space] + Uridine [extracellular space] -> H+ [cytosol] + Uridine [cytosol]
   Genes: WP_088368012.1

34. Xanthine reversible transport
   Xanthine [extracellular space] <-> Xanthine [cytosol]

Genes: WP_088366085.1, WP_088366986.1, WP_088366023.1, WP_088368012.1, WP_088366642.1, WP_088366830.1, WP_088368239.1, WP_088368240.1, WP_088365782.1, WP_088365783.1, WP_088365785.1, WP_088365786.1, WP_088367511.1, WP_088367934.1, WP_088368151.1, WP_088365846.1, WP_088366015.1, WP_088366985.1, WP_088367058.1

Subsystem: Transport, extracellular